Polypeptide chain elongation in Arcticibacter svalbardensis MN12-7

Class: Protein biosynthesis. Proteins placed by automatic annotation (unreviewed entries).

Other members. Genes: efp (ADIARSV_3809, R9GVP7)
